(R)-mevalonate biosynthesis in Nothoprocta ornata

Class: Metabolic intermediate biosynthesis. Proteins placed by automatic annotation (unreviewed entries).

Sub-pathway: (R)-mevalonate from acetyl-CoA
Step 2 of 3: hydroxymethylglutaryl-CoA synthase (EC 2.3.3.10). Genes: Hmgcs2 (NOTORN_R07828, A0A7K7ATM7), Hmgcs1 (NOTORN_R12663, A0A7K7B632)
  acetoacetyl-CoA + acetyl-CoA + H2O = (3S)-3-hydroxy-3-methylglutaryl-CoA + CoA + H(+) [RHEA:10188]
Step 3 of 3: hydroxymethylglutaryl-CoA reductase (NADPH) (EC 1.1.1.34). Genes: Hmgcr (NOTORN_R12441, A0A7K7B2G3)
  (R)-mevalonate + 2 NADP(+) + CoA = (3S)-3-hydroxy-3-methylglutaryl-CoA + 2 NADPH + 2 H(+) [RHEA:15989]
